acyl-CoA hydrolysis

Organism: Citrullus lanatus subsp. vulgaris cv. Charleston Gray
Source: WatermelonCyc enzyme list, placed on PMN pathways by enzyme name (computationally predicted pathway/genome database)

Steps:
1. a 2,3,4-saturated fatty acyl CoA + H2O => a 2,3,4-saturated fatty acid + coenzyme A + H+ (EC 3.1.2.20; THIOESTER-RXN; location: periplasm (sensu Gram-negative Bacteria), cytosol)
   enzyme: acyl-CoA thioesterase, encoded by CLCG02G000190, CLCG02G000220, CLCG02G019730, CLCG05G001560, CLCG09G008000

Genes (5): CLCG02G000190, CLCG02G000220, CLCG02G019730, CLCG05G001560, CLCG09G008000

Identifier: PWY-5148
Synonyms: acyl-CoA thioesterase pathway
Pathway class: Fatty Acid and Lipid Biosynthesis
Evidence in the reference record: experimental

Summary (from the reference record of this pathway):
Acyl-CoA thioesterase hydrolyzes fatty acyl-CoAs to free fatty acids. In eukaryotes, the enzyme activity has been detected in the cytosol, ER, mitochondrion and peroxisome. In prokaryotes, the enzymes activity is localized in the periplasm and cytosol. The physiological roles of acyl-CoA thioesterase remain unclear. Works in animal and yeast shed some preliminary clue about the involvement of the enzyme in fatty acid oxidation. ACH2 is the first cloned plant acyl-CoA thioesterase[PMID 14660652]. The gene is highly expressed in mature tissues rather than in germinating seedlings where fatty acid beta-oxidation predominantly occurs. It indicates the role of ACH2 is not linked to fatty acid oxidation.
